Phosphatidylcholine biosynthesis in Balaenoptera musculus

Class: Phospholipid metabolism. Proteins placed by automatic annotation (unreviewed entries).

Sub-pathway: phosphatidylcholine from phosphocholine
Step 1 of 2: choline-phosphate cytidylyltransferase (EC 2.7.7.15). Genes: PCYT1B (A0A8B8WI72), PCYT1A (A0A8C0CH82)
  phosphocholine + CTP + H(+) = CDP-choline + diphosphate [RHEA:18997]

Not placed at a step:
Member: phosphatidylethanolamine N-methyltransferase (EC 2.1.1.17); phosphatidyl-N-methylethanolamine N-methyltransferase (EC 2.1.1.71). Genes: PEMT (A0A8B8W4N3)
  a 1,2-diacyl-sn-glycero-3-phosphoethanolamine + S-adenosyl-L-methionine = a 1,2-diacyl-sn-glycero-3-phospho-N-methylethanolamine + S-adenosyl-L-homocysteine + H(+) [RHEA:11164]
  a 1,2-diacyl-sn-glycero-3-phospho-N-methylethanolamine + S-adenosyl-L-methionine = a 1,2-diacyl-sn-glycero-3-phospho-N,N-dimethylethanolamine + S-adenosyl-L-homocysteine + H(+) [RHEA:32735]
  a 1,2-diacyl-sn-glycero-3-phospho-N,N-dimethylethanolamine + S-adenosyl-L-methionine = a 1,2-diacyl-sn-glycero-3-phosphocholine + S-adenosyl-L-homocysteine + H(+) [RHEA:32739]
  1,2-di-(9Z,12Z-octadecadienoyl)-sn-glycero-3-phospho-N,N-dimethylethanolamine + S-adenosyl-L-methionine = 1,2-di-(9Z,12Z-octadecadienoyl)-sn-glycero-3-phosphocholine + S-adenosyl-L-homocysteine + H(+) [RHEA:70747]
  1-hexadecanoyl-2-(4Z,7Z,10Z,13Z,16Z,19Z-docosahexaenoyl)-sn-glycero-3-phospho-N-methylethanolamine + S-adenosyl-L-methionine = 1-hexadecanoyl-2-(4Z,7Z,10Z,13Z,16Z,19Z-docosahexaenoyl)-sn-glycero-3-phospho-N,N-dimethylethanolamine + S-adenosyl-L-homocysteine + H(+) [RHEA:70767]
  1,2-di-(9Z,12Z,15Z-octadecatrienoyl)-sn-glycero-3-phospho-N,N-dimethylethanolamine + S-adenosyl-L-methionine = 1,2-di-(9Z,12Z,15Z-octadecatrienoyl)-sn-glycero-3-phosphocholine + S-adenosyl-L-homocysteine + H(+) [RHEA:70759]
  1,2-di-(9Z-octadecenoyl)-sn-glycero-3-phosphoethanolamine + S-adenosyl-L-methionine = 1,2-di-(9Z-octadecenoyl)-sn-glycero-3-phospho-N-methylethanolamine + S-adenosyl-L-homocysteine + H(+) [RHEA:70619]
  1,2-di-(9Z,12Z-octadecadienoyl)-sn-glycero-3-phospho-N-methylethanolamine + S-adenosyl-L-methionine = 1,2-di-(9Z,12Z-octadecadienoyl)-sn-glycero-3-phospho-N,N-dimethylethanolamine + S-adenosyl-L-homocysteine + H(+) [RHEA:70743]
  1,2-di-(9Z-octadecenoyl)-sn-glycero-3-phospho-N-methylethanolamine + S-adenosyl-L-methionine = 1,2-di-(9Z-octadecenoyl)-sn-glycero-3-phospho-N,N-dimethylethanolamine + S-adenosyl-L-homocysteine + H(+) [RHEA:46112]
  1,2-di-(9Z,12Z,15Z-octadecatrienoyl)-sn-glycero-3-phosphoethanolamine + S-adenosyl-L-methionine = 1,2-di-(9Z,12Z,15Z-octadecatrienoyl)-sn-glycero-3-phospho-N-methylethanolamine + S-adenosyl-L-homocysteine + H(+) [RHEA:70751]
  1-hexadecanoyl-2-(4Z,7Z,10Z,13Z,16Z,19Z-docosahexaenoyl)-sn-glycero-3-phosphoethanolamine + S-adenosyl-L-methionine = 1-hexadecanoyl-2-(4Z,7Z,10Z,13Z,16Z,19Z-docosahexaenoyl)-sn-glycero-3-phospho-N-methylethanolamine + S-adenosyl-L-homocysteine + H(+) [RHEA:70763]
  1,2-di-(9Z-octadecenoyl)-sn-glycero-3-phospho-N,N-dimethylethanolamine + S-adenosyl-L-methionine = 1,2-di-(9Z-octadecenoyl)-sn-glycero-3-phosphocholine + S-adenosyl-L-homocysteine + H(+) [RHEA:70623]
  1,2-di-(9Z,12Z-octadecadienoyl)-sn-glycero-3-phosphoethanolamine + S-adenosyl-L-methionine = 1,2-di-(9Z,12Z-octadecadienoyl)-sn-glycero-3-phospho-N-methylethanolamine + S-adenosyl-L-homocysteine + H(+) [RHEA:70739]
  1-hexadecanoyl-2-(4Z,7Z,10Z,13Z,16Z,19Z-docosahexaenoyl)-sn-glycero-3-phospho-N,N-dimethylethanolamine + S-adenosyl-L-methionine = 1-hexadecanoyl-2-(4Z,7Z,10Z,13Z,16Z,19Z-docosahexaenoyl)-sn-glycero-3-phosphocholine + S-adenosyl-L-homocysteine + H(+) [RHEA:70771]
  1,2-di-(9Z,12Z,15Z-octadecatrienoyl)-sn-glycero-3-phospho-N-methylethanolamine + S-adenosyl-L-methionine = 1,2-di-(9Z,12Z,15Z-octadecatrienoyl)-sn-glycero-3-phospho-N,N-dimethylethanolamine + S-adenosyl-L-homocysteine + H(+) [RHEA:70755]
Member: phosphatidylethanolamine N-methyltransferase (EC 2.1.1.17); phosphatidyl-N-methylethanolamine N-methyltransferase (EC 2.1.1.71). Genes: PEMT (A0A8B8W3Q0)
  a 1,2-diacyl-sn-glycero-3-phosphoethanolamine + S-adenosyl-L-methionine = a 1,2-diacyl-sn-glycero-3-phospho-N-methylethanolamine + S-adenosyl-L-homocysteine + H(+) [RHEA:11164]
  a 1,2-diacyl-sn-glycero-3-phospho-N-methylethanolamine + S-adenosyl-L-methionine = a 1,2-diacyl-sn-glycero-3-phospho-N,N-dimethylethanolamine + S-adenosyl-L-homocysteine + H(+) [RHEA:32735]
  a 1,2-diacyl-sn-glycero-3-phospho-N,N-dimethylethanolamine + S-adenosyl-L-methionine = a 1,2-diacyl-sn-glycero-3-phosphocholine + S-adenosyl-L-homocysteine + H(+) [RHEA:32739]
  1,2-di-(9Z,12Z,15Z-octadecatrienoyl)-sn-glycero-3-phospho-N-methylethanolamine + S-adenosyl-L-methionine = 1,2-di-(9Z,12Z,15Z-octadecatrienoyl)-sn-glycero-3-phospho-N,N-dimethylethanolamine + S-adenosyl-L-homocysteine + H(+) [RHEA:70755]
  1,2-di-(9Z-octadecenoyl)-sn-glycero-3-phospho-N,N-dimethylethanolamine + S-adenosyl-L-methionine = 1,2-di-(9Z-octadecenoyl)-sn-glycero-3-phosphocholine + S-adenosyl-L-homocysteine + H(+) [RHEA:70623]
  1,2-di-(9Z,12Z,15Z-octadecatrienoyl)-sn-glycero-3-phospho-N,N-dimethylethanolamine + S-adenosyl-L-methionine = 1,2-di-(9Z,12Z,15Z-octadecatrienoyl)-sn-glycero-3-phosphocholine + S-adenosyl-L-homocysteine + H(+) [RHEA:70759]
  1,2-di-(9Z,12Z-octadecadienoyl)-sn-glycero-3-phospho-N-methylethanolamine + S-adenosyl-L-methionine = 1,2-di-(9Z,12Z-octadecadienoyl)-sn-glycero-3-phospho-N,N-dimethylethanolamine + S-adenosyl-L-homocysteine + H(+) [RHEA:70743]
  1-hexadecanoyl-2-(4Z,7Z,10Z,13Z,16Z,19Z-docosahexaenoyl)-sn-glycero-3-phospho-N,N-dimethylethanolamine + S-adenosyl-L-methionine = 1-hexadecanoyl-2-(4Z,7Z,10Z,13Z,16Z,19Z-docosahexaenoyl)-sn-glycero-3-phosphocholine + S-adenosyl-L-homocysteine + H(+) [RHEA:70771]
  1-hexadecanoyl-2-(4Z,7Z,10Z,13Z,16Z,19Z-docosahexaenoyl)-sn-glycero-3-phosphoethanolamine + S-adenosyl-L-methionine = 1-hexadecanoyl-2-(4Z,7Z,10Z,13Z,16Z,19Z-docosahexaenoyl)-sn-glycero-3-phospho-N-methylethanolamine + S-adenosyl-L-homocysteine + H(+) [RHEA:70763]
  1,2-di-(9Z,12Z-octadecadienoyl)-sn-glycero-3-phosphoethanolamine + S-adenosyl-L-methionine = 1,2-di-(9Z,12Z-octadecadienoyl)-sn-glycero-3-phospho-N-methylethanolamine + S-adenosyl-L-homocysteine + H(+) [RHEA:70739]
  1,2-di-(9Z,12Z-octadecadienoyl)-sn-glycero-3-phospho-N,N-dimethylethanolamine + S-adenosyl-L-methionine = 1,2-di-(9Z,12Z-octadecadienoyl)-sn-glycero-3-phosphocholine + S-adenosyl-L-homocysteine + H(+) [RHEA:70747]
  1-hexadecanoyl-2-(4Z,7Z,10Z,13Z,16Z,19Z-docosahexaenoyl)-sn-glycero-3-phospho-N-methylethanolamine + S-adenosyl-L-methionine = 1-hexadecanoyl-2-(4Z,7Z,10Z,13Z,16Z,19Z-docosahexaenoyl)-sn-glycero-3-phospho-N,N-dimethylethanolamine + S-adenosyl-L-homocysteine + H(+) [RHEA:70767]
  1,2-di-(9Z-octadecenoyl)-sn-glycero-3-phospho-N-methylethanolamine + S-adenosyl-L-methionine = 1,2-di-(9Z-octadecenoyl)-sn-glycero-3-phospho-N,N-dimethylethanolamine + S-adenosyl-L-homocysteine + H(+) [RHEA:46112]
  1,2-di-(9Z,12Z,15Z-octadecatrienoyl)-sn-glycero-3-phosphoethanolamine + S-adenosyl-L-methionine = 1,2-di-(9Z,12Z,15Z-octadecatrienoyl)-sn-glycero-3-phospho-N-methylethanolamine + S-adenosyl-L-homocysteine + H(+) [RHEA:70751]
  1,2-di-(9Z-octadecenoyl)-sn-glycero-3-phosphoethanolamine + S-adenosyl-L-methionine = 1,2-di-(9Z-octadecenoyl)-sn-glycero-3-phospho-N-methylethanolamine + S-adenosyl-L-homocysteine + H(+) [RHEA:70619]
Member: phosphatidylethanolamine N-methyltransferase (EC 2.1.1.17); phosphatidyl-N-methylethanolamine N-methyltransferase (EC 2.1.1.71). Genes: PEMT (A0A8C0DV03)
  a 1,2-diacyl-sn-glycero-3-phosphoethanolamine + S-adenosyl-L-methionine = a 1,2-diacyl-sn-glycero-3-phospho-N-methylethanolamine + S-adenosyl-L-homocysteine + H(+) [RHEA:11164]
  a 1,2-diacyl-sn-glycero-3-phospho-N,N-dimethylethanolamine + S-adenosyl-L-methionine = a 1,2-diacyl-sn-glycero-3-phosphocholine + S-adenosyl-L-homocysteine + H(+) [RHEA:32739]
  a 1,2-diacyl-sn-glycero-3-phospho-N-methylethanolamine + S-adenosyl-L-methionine = a 1,2-diacyl-sn-glycero-3-phospho-N,N-dimethylethanolamine + S-adenosyl-L-homocysteine + H(+) [RHEA:32735]
  1,2-di-(9Z-octadecenoyl)-sn-glycero-3-phospho-N,N-dimethylethanolamine + S-adenosyl-L-methionine = 1,2-di-(9Z-octadecenoyl)-sn-glycero-3-phosphocholine + S-adenosyl-L-homocysteine + H(+) [RHEA:70623]
  1,2-di-(9Z-octadecenoyl)-sn-glycero-3-phosphoethanolamine + S-adenosyl-L-methionine = 1,2-di-(9Z-octadecenoyl)-sn-glycero-3-phospho-N-methylethanolamine + S-adenosyl-L-homocysteine + H(+) [RHEA:70619]
  1,2-di-(9Z-octadecenoyl)-sn-glycero-3-phospho-N-methylethanolamine + S-adenosyl-L-methionine = 1,2-di-(9Z-octadecenoyl)-sn-glycero-3-phospho-N,N-dimethylethanolamine + S-adenosyl-L-homocysteine + H(+) [RHEA:46112]
  1,2-di-(9Z,12Z-octadecadienoyl)-sn-glycero-3-phospho-N,N-dimethylethanolamine + S-adenosyl-L-methionine = 1,2-di-(9Z,12Z-octadecadienoyl)-sn-glycero-3-phosphocholine + S-adenosyl-L-homocysteine + H(+) [RHEA:70747]
  1-hexadecanoyl-2-(4Z,7Z,10Z,13Z,16Z,19Z-docosahexaenoyl)-sn-glycero-3-phospho-N-methylethanolamine + S-adenosyl-L-methionine = 1-hexadecanoyl-2-(4Z,7Z,10Z,13Z,16Z,19Z-docosahexaenoyl)-sn-glycero-3-phospho-N,N-dimethylethanolamine + S-adenosyl-L-homocysteine + H(+) [RHEA:70767]
  1,2-di-(9Z,12Z-octadecadienoyl)-sn-glycero-3-phospho-N-methylethanolamine + S-adenosyl-L-methionine = 1,2-di-(9Z,12Z-octadecadienoyl)-sn-glycero-3-phospho-N,N-dimethylethanolamine + S-adenosyl-L-homocysteine + H(+) [RHEA:70743]
  1,2-di-(9Z,12Z-octadecadienoyl)-sn-glycero-3-phosphoethanolamine + S-adenosyl-L-methionine = 1,2-di-(9Z,12Z-octadecadienoyl)-sn-glycero-3-phospho-N-methylethanolamine + S-adenosyl-L-homocysteine + H(+) [RHEA:70739]
  1-hexadecanoyl-2-(4Z,7Z,10Z,13Z,16Z,19Z-docosahexaenoyl)-sn-glycero-3-phospho-N,N-dimethylethanolamine + S-adenosyl-L-methionine = 1-hexadecanoyl-2-(4Z,7Z,10Z,13Z,16Z,19Z-docosahexaenoyl)-sn-glycero-3-phosphocholine + S-adenosyl-L-homocysteine + H(+) [RHEA:70771]
  1,2-di-(9Z,12Z,15Z-octadecatrienoyl)-sn-glycero-3-phospho-N,N-dimethylethanolamine + S-adenosyl-L-methionine = 1,2-di-(9Z,12Z,15Z-octadecatrienoyl)-sn-glycero-3-phosphocholine + S-adenosyl-L-homocysteine + H(+) [RHEA:70759]
  1-hexadecanoyl-2-(4Z,7Z,10Z,13Z,16Z,19Z-docosahexaenoyl)-sn-glycero-3-phosphoethanolamine + S-adenosyl-L-methionine = 1-hexadecanoyl-2-(4Z,7Z,10Z,13Z,16Z,19Z-docosahexaenoyl)-sn-glycero-3-phospho-N-methylethanolamine + S-adenosyl-L-homocysteine + H(+) [RHEA:70763]
  1,2-di-(9Z,12Z,15Z-octadecatrienoyl)-sn-glycero-3-phosphoethanolamine + S-adenosyl-L-methionine = 1,2-di-(9Z,12Z,15Z-octadecatrienoyl)-sn-glycero-3-phospho-N-methylethanolamine + S-adenosyl-L-homocysteine + H(+) [RHEA:70751]
  1,2-di-(9Z,12Z,15Z-octadecatrienoyl)-sn-glycero-3-phospho-N-methylethanolamine + S-adenosyl-L-methionine = 1,2-di-(9Z,12Z,15Z-octadecatrienoyl)-sn-glycero-3-phospho-N,N-dimethylethanolamine + S-adenosyl-L-homocysteine + H(+) [RHEA:70755]
